Organism: Serpentinimonas raichei. Proteins placed by automatic annotation (unreviewed entries).

Sub-pathway: pyridoxine 5'-phosphate from D-erythrose 4-phosphate
Step 3 of 5: phosphoserine transaminase (EC 2.6.1.52). Genes: serC (SRAA_1430, A0A060NQV0)
  4-(phosphooxy)-L-threonine + 2-oxoglutarate = (R)-3-hydroxy-2-oxo-4-phosphooxybutanoate + L-glutamate [RHEA:16573]
  O-phospho-L-serine + 2-oxoglutarate = 3-phosphooxypyruvate + L-glutamate [RHEA:14329]
Step 5 of 5: pyridoxine 5'-phosphate synthase (EC 2.6.99.2). Genes: pdxJ (SRAA_1707, A0A060NHU8)
  3-amino-2-oxopropyl phosphate + 1-deoxy-D-xylulose 5-phosphate = pyridoxine 5'-phosphate + phosphate + 2 H2O + H(+) [RHEA:15265]

Pathway: pyridoxine 5'-phosphate biosynthesis (cofactor biosynthesis) in Serpentinimonas raichei.
